Hopanoid biosynthesis in Cupriavidus metallidurans CH34

Class: Secondary metabolite biosynthesis. Proteins placed by automatic annotation (unreviewed entries).

Other members. Genes: shc (Rmet_4403, Q1LF08), sqhC (Rmet_4148, Q1LFR1)
